A KEGG organism pathway
Organism: Nitrosopumilus maritimus (Prokaryotes > Archaea > Nitrososphaerota > Nitrosopumilus)
Projected from a reference pathway through KEGG orthologs, so not all of it need apply to this organism.

Reaction sequence 1:
Step 1: Carbamoyl phosphate + L-Ornithine => L-Citrulline. Carbamoyl phosphate + L-Ornithine <=> Orthophosphate + L-Citrulline (R01398, EC 2.1.3.3). Catalysed by ornithine carbamoyltransferase: Nmar_0397.
Step 2: L-Citrulline + L-Aspartate => N-(L-Arginino)succinate. ATP + L-Citrulline + L-Aspartate <=> AMP + Diphosphate + N-(L-Arginino)succinate (R01954, EC 6.3.4.5). Catalysed by argininosuccinate synthase: Nmar_1286.
Step 3: N-(L-Arginino)succinate => L-Arginine + Fumarate. N-(L-Arginino)succinate <=> Fumarate + L-Arginine (R01086, EC 4.3.2.1). Catalysed by argininosuccinate lyase: Nmar_0263.

Reaction sequence 2 (genes listed for only part of it):
Step 1: Ammonia => L-Glutamine. ATP + L-Glutamate + Ammonia <=> ADP + Orthophosphate + L-Glutamine (R00253, EC 6.3.1.2). Catalysed by glutamine synthetase: Nmar_1771, Nmar_1790.
Step 2: L-Glutamine => Carbamoyl phosphate. 2 ATP + L-Glutamine + HCO3- + H2O <=> 2 ADP + Orthophosphate + L-Glutamate + Carbamoyl phosphate (R00575, EC 6.3.5.5). Catalysed by carbamoyl-phosphate synthase large subunit: Nmar_1085; carbamoyl-phosphate synthase small subunit: Nmar_1086.
Step 3: Carbamoyl phosphate => L-Citrulline. Reaction R01398 (Nmar_0397), as in step 1 of reaction sequence 1.
Step 4: L-Citrulline => N-(L-Arginino)succinate. Reaction R01954 (Nmar_1286), as in step 2 of reaction sequence 1.
Step 5: N-(L-Arginino)succinate => L-Arginine. Reaction R01086 (Nmar_0263), as in step 3 of reaction sequence 1.
Step 6: L-Arginine => CO2 + Ammonia. Reaction R13308. No gene is listed for this step.

Reaction sequence 3 (genes listed for only part of it):
Step 1: L-Glutamate => LysW-L-glutamate. Reaction R10929. No gene is listed for this step.
Step 2: LysW-L-glutamate => LysW-L-glutamyl 5-phosphate. LysW-L-glutamate + ATP <=> LysW-L-glutamyl 5-phosphate + ADP (R10930, EC 2.7.2.19). Catalysed by [amino group carrier protein]-L-2-aminoadipate/L-glutamate 6-kinase: Nmar_1290.
Step 3: LysW-L-glutamyl 5-phosphate => LysW-L-glutamate 5-semialdehyde. LysW-L-glutamyl 5-phosphate + NADPH + H+ <=> LysW-L-glutamate 5-semialdehyde + NADP+ + Orthophosphate (R10931, EC 1.2.1.106). Catalysed by [amino group carrier protein]-6-phospho-L-2-aminoadipate/5-phospho-L-glutamate reductase: Nmar_1289.
Step 4: LysW-L-glutamate 5-semialdehyde => LysW-L-ornithine. LysW-L-glutamate 5-semialdehyde + L-Glutamate <=> LysW-L-ornithine + 2-Oxoglutarate (R10932, EC 2.6.1.-). Catalysed by [amino-group carrier protein]-gamma-(L-lysyl/L-ornithyl)-L-glutamate aminotransferase: Nmar_1291.
Step 5: LysW-L-ornithine => L-Ornithine. LysW-L-ornithine + H2O <=> L-Ornithine + alpha-Aminoadipate carrier protein LysW (R10933, EC 3.5.1.132). Catalysed by [amino group carrier protein]-lysine/ornithine hydrolase: Nmar_1296.

Further reactions:
- L-Glutamate <=> Ammonia. L-Glutamate + NAD+ + H2O <=> 2-Oxoglutarate + Ammonia + NADH + H+ (R00243, EC 1.4.1.2). Catalysed by glutamate dehydrogenase: Nmar_1312.
- L-Glutamine => Ammonia. L-Glutamine + H2O <=> L-Glutamate + Ammonia (R00256, EC 3.5.1.2, 6.3.5.5). Catalysed by carbamoyl-phosphate synthase large subunit: Nmar_1085; carbamoyl-phosphate synthase small subunit: Nmar_1086; phosphoribosylformylglycinamidine synthase subunit PurQ / glutaminase: Nmar_0779.
- 2-Oxoglutarate => L-Glutamate. L-Aspartate + 2-Oxoglutarate <=> Oxaloacetate + L-Glutamate (R00355, EC 2.6.1.1). Catalysed by aspartate aminotransferase: Nmar_0546, Nmar_0865.

Other genes on the map:
- Nmar_1287: conserved hypothetical protein [K05826]
- Nmar_1294: conserved hypothetical protein [K05826]

Name of this pathway: Arginine biosynthesis - Nitrosopumilus maritimus
KEGG pathway nmr00220
Class: Metabolism > Amino acid metabolism

Modules complete in this genome:
- Arginine biosynthesis, ornithine => arginine (M00844)
